One subsystem of EMBL GEMs Pseudoalteromonas spongiae UST010723 006, a genome-scale metabolic model of Pseudoalteromonas spongiae UST010723 006: 35 reactions and 26 genes.
The model file names no subsystems; reactions are grouped by the subsystem or pathway that their identifiers have in BiGG, VMH, KEGG or MetaCyc, so a group may be only a fragment of its pathway.

- D-Arabinose 5-phosphate + H2O + Phosphoenolpyruvate → 3-Deoxy-D-manno-octulosonate 8-phosphate + Phosphate in the cytosol. 3-deoxy -D-manno-octulosonic -acid 8-phosphate synthase (EC 2.5.1.55), encoded by WP_010559043.1.
- H2O + 3-Deoxy-D-manno-octulosonate 8-phosphate → 3-Deoxy-D-manno-2-octulosonate + Phosphate in the cytosol. 3-deoxy-manno-octulosonate-8-phosphatase (EC 3.1.3.45), encoded by WP_010561574.1.
- CTP + 3-Deoxy-D-manno-2-octulosonate → CMP-3-deoxy-D-manno-octulosonate + Diphosphate in the cytosol. 3-deoxy-manno-octulosonate cytidylyltransferase (EC 2.7.7.38), encoded by WP_010560035.1 or WP_010560712.1.
- CMP-3-deoxy-D-manno-octulosonate + 2,3,2'3'-Tetrakis(beta-hydroxymyristoyl)-D-glucosaminyl-1,6-beta-D-glucosamine 1,4'-bisphosphate → CMP + H+ + KDO-lipid IV(A) in the cytosol. 3-deoxy-D-manno-octulosonic acid transferase (EC 2.4.99.12), encoded by WP_010560858.1.
- CMP-3-deoxy-D-manno-octulosonate + KDO-lipid IV(A) → CMP + H+ + KDO(2)-lipid IV(A) in the cytosol. 3-deoxy-D-manno-octulosonic acid transferase (EC 2.4.99.13), encoded by WP_010560858.1.
- Dodecanoyl-ACP (n-C12:0ACP) + KDO(2)-lipid IV(A) → Acyl carrier protein + KDO(2)-lipid IV(A) with laurate in the cytosol. Endotoxin Synthesis (lauroyl transferase) (EC 2.3.1.241), encoded by WP_010561707.1.
- (R)-3-Hydroxytetradecanoyl-[acyl-carrier protein] + UDP-N-acetyl-D-glucosamine ⇌ Acyl carrier protein + UDP-3-O-(3-hydroxytetradecanoyl)-N-acetylglucosamine in the cytosol. UDP-N-acetylglucosamine acyltransferase (EC 2.3.1.129), encoded by WP_010559704.1 or (WP_010559704.1 and WP_010559957.1).
- H2O + UDP-3-O-(3-hydroxytetradecanoyl)-N-acetylglucosamine → Acetate + UDP-3-O-(3-hydroxytetradecanoyl)-D-glucosamine in the cytosol. UDP-3-O-acetylglucosamine deacetylase (EC 3.5.1.108), encoded by WP_010561162.1.
- (R)-3-Hydroxytetradecanoyl-[acyl-carrier protein] + UDP-3-O-(3-hydroxytetradecanoyl)-D-glucosamine → Acyl carrier protein + H+ + UDP-2,3-bis(3-hydroxytetradecanoyl)glucosamine in the cytosol. UDP-3-O-(3-hydroxymyristoyl)glucosamine acyltransferase (EC 2.3.1.191), encoded by WP_010559702.1.
- 2,3-Bis(3-hydroxytetradecanoyl)-beta-D-glucosaminyl 1-phosphate + UDP-2,3-bis(3-hydroxytetradecanoyl)glucosamine → H+ + Lipid A Disaccharide + UDP in the cytosol. Lipid A disaccaride synthase (EC 2.4.1.182), encoded by WP_010559705.1.
- ATP + Lipid A Disaccharide → ADP + H+ + 2,3,2'3'-Tetrakis(beta-hydroxymyristoyl)-D-glucosaminyl-1,6-beta-D-glucosamine 1,4'-bisphosphate in the cytosol. Tetraacyldisaccharide 4'kinase (EC 2.7.1.130), encoded by WP_010560033.1.
- H2O + UDP-2,3-bis(3-hydroxytetradecanoyl)glucosamine → 2 H+ + 2,3-Bis(3-hydroxytetradecanoyl)-beta-D-glucosaminyl 1-phosphate + UMP in the cytosol. UDP-sugar hydrolase (EC 3.6.1.54), encoded by WP_010559665.1 or WP_010562222.1 or WP_021033023.1.
- KDO(2)-lipid IV(A) with laurate + Myristoyl-ACP (n-C14:0ACP) → Acyl carrier protein + KDO(2)-lipid (A) in the cytosol. Endotoxin Synthesis (myristoyl transferase) (EC 2.3.1.243), no gene assigned.
- ADP-L-glycero-D-manno-heptose + KDO(2)-lipid (A) → ADP + H+ + Heptosyl-kdo2-lipidA in the cytosol. Heptosyltransferase I (LPS core synthesis) (EC 2.4), no gene assigned.
- ADP-L-glycero-D-manno-heptose + Heptosyl-kdo2-lipidA → ADP + H+ + Heptosyl-heptosyl-kdo2-lipidA in the cytosol. Heptosyltransferase II (LPS core synthesis) (EC 2), encoded by WP_010560852.1.
- Heptosyl-heptosyl-kdo2-lipidA + UDPglucose → H+ + UDP + Glucosyl-heptosyl-heptosyl-kdo2-lipidA in the cytosol. Glucosyltransferase (LPS core synthesis) (glucosyl-(1->4Hep1)-heptosyl-(1->3)-heptosyl-(1->5)-kdo2-lipidA), no gene assigned.
- ADP-L-glycero-D-manno-heptose + Glucosyl-heptosyl-heptosyl-kdo2-lipidA → ADP + H+ + Heptosyl-glucosyl-heptosyl-heptosyl-kdo2-lipidA in the cytosol. Heptosyltransferase (LPS core synthesis) (heptosyl-(1->3Hep2)-glucosyl-(1->4Hep1)-heptosyl-(1->3)-heptosyl-(1->5)-kdo2-lipidA), no gene assigned.
- ATP [cytosol] + H2O [cytosol] + Heptosyl-glucosyl-heptosyl-heptosyl-kdo2-lipidA [cytosol] → ADP [cytosol] + H+ [cytosol] + Phosphate [cytosol] + Heptosyl-glucosyl-heptosyl-heptosyl-kdo2-lipidA [periplasm]. Geobacter metallireucens modelified lipid A transport via ABC system (periplasm), encoded by WP_010560527.1.
- Undecaprenyl phosphate-4-amino-4-deoxy-L-arabinose + Heptosyl-glucosyl-heptosyl-heptosyl-kdo2-lipidA → Undecaprenyl phosphate + 4-Amino-4-deoxy-L-arabinose modified core oligosaccharide lipid A (G. metallireducens, variant 1) in the periplasm. 4-amino-4-deoxy-L-arabinotransferase (LPS lipid A modification, periplasmic face of membrane)), encoded by WP_010560945.1.
- ATP [cytosol] + H2O [cytosol] + 4-Amino-4-deoxy-L-arabinose modified core oligosaccharide lipid A (G. metallireducens, variant 1) [periplasm] → ADP [cytosol] + H+ [cytosol] + Phosphate [cytosol] + 4-Amino-4-deoxy-L-arabinose modified core oligosaccharide lipid A (G. metallireducens, variant 1) [extracellular space]. G. metallireducens core lipid A transport via ABC system (periplasm to extracellular), no gene assigned.
- Undecaprenyl phosphate [periplasm] → Undecaprenyl phosphate [cytosol]. Undecaprenyl phosphate transport (cytoplasm to periplasm), no gene assigned.
- ATP [cytosol] + H2O [cytosol] + KDO(2)-lipid (A) [cytosol] → ADP [cytosol] + H+ [cytosol] + Phosphate [cytosol] + KDO(2)-lipid (A) [periplasm]. Lipid A transport via ABC system (periplasm), encoded by WP_010560032.1 or WP_010560527.1.
- KDO(2)-lipid (A) [periplasm] → KDO(2)-lipid (A) [extracellular space]. Lipid A transport via vector (periplasm to extracellular), no gene assigned.
- Cis-hexadec-9-enoyl-[acyl-carrier protein] (n-C16:1) + KDO(2)-lipid IV(A) → Acyl carrier protein + KDO(2)-lipid IV(A) with palmitoleoyl in the cytosol. Endotoxin Synthesis (palmitoleoyl ACP), encoded by WP_010561707.1.
- KDO(2)-lipid IV(A) with palmitoleoyl + Myristoyl-ACP (n-C14:0ACP) → Acyl carrier protein + Cold adapted KDO(2)-lipid (A) in the cytosol. Endotoxin Synthesis (myristoyl transferase), no gene assigned.
- ATP [cytosol] + H2O [cytosol] + Cold adapted KDO(2)-lipid (A) [cytosol] → ADP [cytosol] + H+ [cytosol] + Phosphate [cytosol] + Cold adapted KDO(2)-lipid (A) [periplasm]. Lipid (cold) A transport via ABC system (periplasm), encoded by WP_010560032.1.
- Cold adapted KDO(2)-lipid (A) [periplasm] → Cold adapted KDO(2)-lipid (A) [extracellular space]. Cold lipid A transport via vector (periplasm to extracellular), no gene assigned.
- Sedoheptulose 7-phosphate → D-Glycero-D-manno-heptose 7-phosphate in the cytosol. Sedoheptulose 7-phosphate isomerase (EC 5.3.1.28), encoded by WP_010558879.1 or WP_010560855.1 or WP_010561602.1.
- ATP + D-Glycero-D-manno-heptose 7-phosphate → ADP + D-Glycero-D-manno-heptose 1,7-bisphosphate + H+ in the cytosol. D-glycero-D-manno-heptose 7-phosphate kinase, encoded by WP_010560854.1.
- D-Glycero-D-manno-heptose 1,7-bisphosphate + H2O → D-Glycero-D-manno-heptose 1-phosphate + Phosphate in the cytosol. D-glycero-D-manno-heptose 1,7-bisphosphate phosphatase, encoded by WP_010559950.1 or WP_010560851.1.
- ATP + D-Glycero-D-manno-heptose 1-phosphate + H+ → ADP-D-glycero-D-manno-heptose + Diphosphate in the cytosol. D-glycero-D-manno-hepose 1-phosphate adenyltransferase (EC 2.7.7.70), encoded by WP_010560854.1.
- ADP-D-glycero-D-manno-heptose → ADP-L-glycero-D-manno-heptose in the cytosol. ADP-D-glycero-D-manno-heptose epimerase (EC 5.1.3.20), no gene assigned.
- NAD+ + UDP-D-glucuronate → CO2 + NADH + UDP-4-keto-pyranose in the cytosol. UDP-glucuronate C-4'' decarboxylase (EC 1.1.1.305), no gene assigned.
- L-Glutamate + UDP-4-keto-pyranose ⇌ 2-Oxoglutarate + Uridine 5''-diphospho-{beta}-4-deoxy-4-amino-L-arabinose in the cytosol. UDP-4''-ketopentose:UDP-4-amino-4-deoxy-L-arabinose aminotransferase (EC 2.6.1.87), encoded by WP_010560710.1.
- Undecaprenyl phosphate-4-amino-4-deoxy-L-arabinose [cytosol] → Undecaprenyl phosphate-4-amino-4-deoxy-L-arabinose [periplasm]. Transport (cytoplasm to periplasm), no gene assigned.

Subsystem: Lipopolysaccharide Biosynthesis / Recycling